Pyrimidine metabolism - Lactobacillus panisapium
KEGG pathway lpai00240
Organism: Lactobacillus panisapium (Prokaryotes > Bacteria > Bacilli > Lactobacillus)
The steps and any description are KEGG's general ones. This genome's genes are matched to them by orthology.
Class: Metabolism > Nucleotide metabolism

## De novo pyrimidine biosynthesis, glutamine (+ PRPP) => UMP (module M00051, partly present)
Step 1: L-Glutamine => Carbamoyl phosphate. 2 ATP + L-Glutamine + HCO3- + H2O <=> 2 ADP + Orthophosphate + L-Glutamate + Carbamoyl phosphate (R00575, EC 6.3.5.5). Catalysed by carbamoyl-phosphate synthase large subunit: GYM71_04995, carB (GYM71_06565); carbamoyl-phosphate synthase small subunit: GYM71_05000, carA (GYM71_06570).
Step 2: Carbamoyl phosphate => N-Carbamoyl-L-aspartate. Carbamoyl phosphate + L-Aspartate <=> Orthophosphate + N-Carbamoyl-L-aspartate (R01397, EC 2.1.3.2). Catalysed by aspartate carbamoyltransferase catalytic subunit: GYM71_06580.
Step 3: N-Carbamoyl-L-aspartate <=> (S)-Dihydroorotate. (S)-Dihydroorotate + H2O <=> N-Carbamoyl-L-aspartate (R01993, EC 3.5.2.3). Catalysed by dihydroorotase: GYM71_06575.
Step 4: (S)-Dihydroorotate <=> Orotate. (S)-Dihydroorotate + Fumarate <=> Orotate + Succinate (R01867, EC 1.3.98.1). Catalysed by dihydroorotate dehydrogenase (fumarate): GYM71_06600.
Step 5: Orotate + 5-Phospho-alpha-D-ribose 1-diphosphate <=> Orotidine 5'-phosphate. Orotidine 5'-phosphate + Diphosphate <=> Orotate + 5-Phospho-alpha-D-ribose 1-diphosphate (R01870, EC 2.4.2.10). Catalysed by orotate phosphoribosyltransferase: GYM71_06610.
Step 6: Orotidine 5'-phosphate => UMP. Orotidine 5'-phosphate <=> UMP + CO2 (R00965, EC 4.1.1.23). Catalysed by orotidine-5'-phosphate decarboxylase: pyrF (GYM71_06605).

## Pyrimidine ribonucleotide biosynthesis, UMP => UDP/UTP,CDP/CTP (module M00052, partly present)
Step 1: UMP <=> UDP. ATP + UMP <=> ADP + UDP (R00158, EC 2.7.4.22). Catalysed by uridylate kinase: GYM71_05785.
Step 2: UDP <=> UTP. Reaction R00156. No gene is listed for this step.
Step 3: UTP => CTP. ATP + UTP + Ammonia <=> ADP + Orthophosphate + CTP (R00571, EC 6.3.4.2). Catalysed by CTP synthase: GYM71_08385. Alternatively: ATP + UTP + L-Glutamine + H2O <=> ADP + Orthophosphate + CTP + L-Glutamate (R00573, EC 6.3.4.2). Catalysed by CTP synthase: GYM71_08385.
Step 4: CTP <=> CDP. Reaction R00570. No gene is listed for this step.

## Further reactions
  dUTP => dUMP. dUTP + H2O <=> dUMP + Diphosphate (R02100, EC 3.6.1.23). Catalysed by dUTP diphosphatase: GYM71_07480.
  dTMP => dTDP. ATP + dTMP <=> ADP + dTDP (R02094, EC 2.7.4.9). Catalysed by dTMP kinase: GYM71_07320.
  Uracil => UMP. UMP + Diphosphate <=> Uracil + 5-Phospho-alpha-D-ribose 1-diphosphate (R00966, EC 2.4.2.9). Catalysed by uracil phosphoribosyltransferase: upp (GYM71_04310); pyrimidine operon attenuation protein / uracil phosphoribosyltransferase: pyrR (GYM71_06585).
  Uridine => UMP. ATP + Uridine <=> ADP + UMP (R00964, EC 2.7.1.48). Catalysed by uridine kinase: udk (GYM71_02730).
  Uridine => UMP. UTP + Uridine <=> UDP + UMP (R00967). Catalysed by uridine kinase: udk.
  Uridine => UMP. GTP + Uridine <=> GDP + UMP (R00968, EC 2.7.1.48). Catalysed by uridine kinase: udk.
  Uridine => UMP. ITP + Uridine <=> IDP + UMP (R00970). Catalysed by uridine kinase: udk.
  Uridine <=> Uracil. Uridine + Orthophosphate <=> Uracil + alpha-D-Ribose 1-phosphate (R01876, EC 2.4.2.2). Catalysed by pyrimidine-nucleoside phosphorylase: GYM71_00655.
  Uridine => UMP. dGTP + Uridine <=> dGDP + UMP (R01880). Catalysed by uridine kinase: udk.
  Uridine => UMP. dTTP + Uridine <=> dTDP + UMP (R02097). Catalysed by uridine kinase: udk.
  Uridine => UMP. dCTP + Uridine <=> dCDP + UMP (R02327). Catalysed by uridine kinase: udk.
  Uridine => UMP. dUTP + Uridine <=> dUDP + UMP (R02332). Catalysed by uridine kinase: udk.
  dUMP => dUDP. ATP + dUMP <=> ADP + dUDP (R02098, EC 2.7.4.9). Catalysed by dTMP kinase: GYM71_07320.
  Deoxyuridine => dUMP. ATP + Deoxyuridine <=> ADP + dUMP (R02099, EC 2.7.1.21). Catalysed by thymidine kinase: GYM71_04290.
  Deoxyuridine <=> Uracil. Deoxyuridine + Orthophosphate <=> Uracil + 2-Deoxy-D-ribose 1-phosphate (R02484, EC 2.4.2.2). Catalysed by pyrimidine-nucleoside phosphorylase: GYM71_00655.
  Thymidine => dTMP. ATP + Thymidine <=> ADP + dTMP (R01567, EC 2.7.1.21). Catalysed by thymidine kinase: GYM71_04290.
  Thymidine <=> Thymine + 2-Deoxy-D-ribose 1-phosphate. Thymidine + Orthophosphate <=> Thymine + 2-Deoxy-D-ribose 1-phosphate (R01570, EC 2.4.2.2). Catalysed by pyrimidine-nucleoside phosphorylase: GYM71_00655.
  UTP => dUTP. dUTP + Thioredoxin disulfide + H2O <=> UTP + Thioredoxin (R02023, EC 1.17.4.2). Catalysed by ribonucleoside-triphosphate reductase (thioredoxin): nrdJ (GYM71_00475).
  Cytosine <=> Cytidine. Cytidine + Orthophosphate <=> Cytosine + alpha-D-Ribose 1-phosphate (R02296, EC 2.4.2.2). Catalysed by pyrimidine-nucleoside phosphorylase: GYM71_00655.
  Cytidine => CMP. ATP + Cytidine <=> ADP + CMP (R00513, EC 2.7.1.48). Catalysed by uridine kinase: udk.
  Cytidine => CMP. UTP + Cytidine <=> UDP + CMP (R00516). Catalysed by uridine kinase: udk.
  CMP <=> CDP. ATP + CMP <=> ADP + CDP (R00512, EC 2.7.4.25). Catalysed by CMP/dCMP kinase: GYM71_04840.
  dCMP => dUMP. dCMP + H2O <=> dUMP + Ammonia (R01663, EC 3.5.4.12). Catalysed by dCMP deaminase: GYM71_08695.
  dCMP <=> dCDP. ATP + dCMP <=> ADP + dCDP (R01665, EC 2.7.4.25). Catalysed by CMP/dCMP kinase: GYM71_04840.
  Deoxycytidine => Deoxyuridine. Deoxycytidine + H2O <=> Deoxyuridine + Ammonia (R02485, EC 3.5.4.5). Catalysed by cytidine deaminase: GYM71_09925.
  Cytidine => CMP. GTP + Cytidine <=> GDP + CMP (R00517, EC 2.7.1.48). Catalysed by uridine kinase: udk.
  Cytidine => CMP. dATP + Cytidine <=> dADP + CMP (R01548). Catalysed by uridine kinase: udk.
  Cytidine => Uridine. Cytidine + H2O <=> Uridine + Ammonia (R01878, EC 3.5.4.5). Catalysed by cytidine deaminase: GYM71_09925.
  Cytidine => CMP. dGTP + Cytidine <=> dGDP + CMP (R02091). Catalysed by uridine kinase: udk.
  Cytidine => CMP. dCTP + Cytidine <=> dCDP + CMP (R02371). Catalysed by uridine kinase: udk.
  Cytidine => CMP. dUTP + Cytidine <=> dUDP + CMP (R02372). Catalysed by uridine kinase: udk.
  CTP => dCTP. dCTP + Thioredoxin disulfide + H2O <=> CTP + Thioredoxin (R02022, EC 1.17.4.2). Catalysed by ribonucleoside-triphosphate reductase (thioredoxin): nrdJ.
